Organism: Flavobacterium humi. Proteins placed by automatic annotation (unreviewed entries).

Sub-pathway: L-homocysteine from S-adenosyl-L-homocysteine
Step 1 of 1: adenosylhomocysteinase (EC 3.13.2.1). Genes: ahcY (E4635_05860, A0A4Z0LAK9)
  S-adenosyl-L-homocysteine + H2O = L-homocysteine + adenosine [RHEA:21708]

Pathway: L-homocysteine biosynthesis (amino-acid biosynthesis) in Flavobacterium humi.
